Protein glycosylation in Aeromicrobium ginsengisoli

Class: Protein modification. Proteins placed by automatic annotation (unreviewed entries).

Other members. Genes: ESP70_006630 (A0A5M4FJQ4)
